A KEGG organism pathway
Organism: Vulgatibacter incomptus (Prokaryotes > Bacteria > Myxococcota > Vulgatibacter)
Derived from the reference map by orthology, which does not show that the pathway is active here.

Reactions:
  D-Glucose 1-phosphate <=> D-Glucose 6-phosphate (R08639, EC 5.4.2.2). Catalysed by phosphomannomutase / phosphoglucomutase: AKJ08_2724.
  D-Glucose => D-Glucose 6-phosphate. ATP + D-Glucose <=> ADP + D-Glucose 6-phosphate (R00299, EC 2.7.1.2). Catalysed by glucokinase: AKJ08_2723.

Name of this pathway: Streptomycin biosynthesis - Vulgatibacter incomptus
KEGG pathway vin00521
Class: Metabolism > Biosynthesis of other secondary metabolites

Streptomycin is an aminocyclitol-aminoglycoside antibiotic produced by Streptomyces griseus. Streptomycin consists of aminocyclitol (streptidine), 6-deoxyhexose (streptose), and N-methyl-L-glucosamine moieties, which are formed by independent biosynthetic pathways. All of the moieties are derived from D-glucose. The streptidine moiety is synthesized via myo-inositol, which is then oxidized at C-1 and transaminated to give scyllo-inosamine. After phosphorylation, the compound is transamidinated by arginine. The same procedure is repeated at the C-3 position. The streptose moiety is made from D-glucose via a dTDP-glucose pathway. The exact biosynthetic route for the N-methyl-L-glucosamine moiety is unknown, though the biosynthetic gene cluster have been proposed.
